Starch and Sucrose Metabolism (SMP0121323, PW122631)

Organism: Pseudomonas aeruginosa
Category: Metabolic
Propagated by homology from PW000941

Summary
The metabolism of starch and sucrose begins with D-fructose interacting with a D-glucose in a reversible reaction through a maltodextrin glucosidase resulting in a water molecule and a sucrose. D-fructose is phosphorylated through an ATP driven fructokinase resulting in the release of an ADP, a hydrogen ion and a Beta-D-fructofuranose 6-phosphate. This compound can also be introduced into the cytoplasm through either a mannose PTS permease or a hexose-6-phosphate:phosphate antiporter. The Beta-D-fructofuranose 6-phosphate is isomerized through a phosphoglucose isomerase resulting in a Beta-D-glucose 6-phosphate. This compound can also be incorporated by glucose PTS permease or a hexose-6-phosphate:phosphate antiporter. The beta-D-glucose 6 phosphate can also be produced by a D-glucose being phosphorylated by an ATP-driven glucokinase resulting in a ADP, a hydrogen ion and a Beta-D-glucose 6 phosphate. The beta-D-glucose can produce alpha-D-glucose-1-phosphate by two methods: 1.-Beta-D-glucose is isomerized into an alpha-D-Glucose 6-phosphate and then interacts in a reversible reaction through a phosphoglucomutase-1 resulting in a alpha-D-glucose-1-phosphate. 2.-Beta-D-glucose interacts with a putative beta-phosphoglucomutase resulting in a Beta-D-glucose 1-phosphate. Beta-D-glucose 1-phosphate can be incorporated into the cytoplasm through a glucose PTS permease. This compound is then isomerized into a Alpha-D-glucose-1-phosphate The beta-D-glucose can cycle back into a D-fructose by first interacting with D-fructose in a reversible reaction through a Polypeptide: predicted glucosyltransferase resulting in the release of a phosphate and a sucrose. The sucrose then interacts in a reversible reaction with a water molecule through a maltodextrin glucosidase resulting in a D-glucose and a D-fructose. Alpha-D-glucose-1-phosphate can produce glycogen in by two different sets of reactions: 1.-Alpha-D-glucose-1-phosphate interacts with a hydrogen ion and an ATP through a glucose-1-phosphate adenylyltransferase resulting in a pyrophosphate and an ADP-glucose. The ADP-glucose then interacts with an amylose through a glycogen synthase resulting in the release of an ADP and an Amylose. The amylose then interacts with 1,4-α-glucan branching enzyme resulting in glycogen 2.- Alpha-D-glucose-1-phosphate interacts with amylose through a maltodextrin phosphorylase resulting in a phosphate and a glycogen. Alpha-D-glucose-1-phosphate can also interacts with UDP-galactose through a galactose-1-phosphate uridylyltransferase resulting in a galactose 1-phosphate and a Uridine diphosphate glucose. The UDP-glucose then interacts with an alpha-D-glucose 6-phosphate through a trehalose-6-phosphate synthase resulting in a uridine 5'-diphosphate, a hydrogen ion and a Trehalose 6- phosphate. The latter compound can also be incorporated into the cytoplasm through a trehalose PTS permease. Trehalose interacts with a water molecule through a trehalose-6-phosphate phosphatase resulting in the release of a phosphate and an alpha,alpha-trehalose.The alpha,alpha-trehalose can also be obtained from glycogen being metabolized through a glycogen debranching enzyme resulting in a the alpha, alpha-trehalose. This compound ca then be hydrated through a cytoplasmic trehalase resulting in the release of an alpha-D-glucose and a beta-d-glucose. Alpha-D-glucose-1-phosphate can be metabolized to produce dTDP-Beta-L-rhamnose. This happens by Alpha-D-glucose-1-phosphate reacting with a dTTP and a hydrogen ion through a dTDP-glucose pyrophosphorylase resulting in the release of a pyrophosphate and a dTDP-alpha-D-glucose. This coumpound in turn reacts with a dTDP-glucose 4,6-dehydratase resulting in the release of a water molecule and a dTDP-4-dehydro-6-deoxy-alpha-D-glucopyranose. The latter compound reacts with a dTDP-4-dehydrorhamnose 3,5-epimerase resulting in the release of a dTDP-4-dehydro-beta-L-rhamnose. This compound in turn gets metabolized by a NADPH dependent dTDP-4-dehydrorhamnose reductase resulting in a release of a NADP and a dTDP-beta-L-rhamnose Glycogen is then metabolized by reacting with a phosphate through a glycogen phosphorylase resulting in a alpha-D-glucose-1-phosphate and a dextrin. The dextrin is then hydrated through a glycogen phosphorylase-limit dextrin α-1,6-glucohydrolase resulting in the release of a debranched limit dextrin and a maltotetraose. This compound can also be incorporated into the cytoplasm through a maltose ABC transporter. The maltotetraose interacts with a phosphate through a maltodextrin phosphorylase releasing a alpha-D-glucose-1-phosphate and a maltotriose. The maltotriose can also be incorporated through a maltose ABC transporter. The maltotriose can then interact with water through a maltodextrin glucosidase resulting in a D-glucose and a D-maltose. D-maltose can also be incorporated through a maltose ABC transporter The D-maltose can then interact with a maltotriose through a amylomaltase resulting in a maltotetraose and a D-glucose. The D-glucose is then phosphorylated through an ATP driven glucokinase resulting in a hydrogen ion, an ADP and a Beta-D-glucose 6-phosphate

Proteins
[PTS enzyme I]-Nπ-phospho-L-histidine; [PTS enzyme I]-L-histidine; Glucose-6-phosphate isomerase (pgi, A6VCI8); Glucokinase (glk, Q02PZ9); Spermidine/putrescine import ATP-binding protein PotA (potA, Q02R79); Glycogen synthase (glgA, A6V616)

Metabolites
ADP-glucose; Adenosine diphosphate; Adenosine triphosphate; Amylose; D-Fructose; D-Glucose; D-Maltose; Deoxythymidine diphosphate-l-rhamnose; Dextrin; Galactose 1-phosphate; Glucose 6-phosphate; Glycogen; Hydrogen Ion; Hydrogen ion; Maltotetraose; Maltotriose; NADP; NADPH; Phosphate; Pyrophosphate; Sucrose; Thymidine 5'-triphosphate; Trehalose 6-phosphate; UDP-galactose; Uridine 5'-diphosphate; Uridine diphosphate glucose; Water; dTDP-4-dehydro-6-deoxy-D-glucose; dTDP-4-dehydro-β-L-rhamnose; dTDP-D-glucose; debranched limit dextrin; α,α-trehalose; α-D-Glucose; α-D-glucose-1-phosphate; β-D-Glucose; β-D-Glucose 6-phosphate; β-D-fructofuranose; β-D-fructofuranose 6-phosphate; β-D-glucose 1-phosphate

Reactions
1. β-D-fructofuranose [Periplasmic Space] + HPr - phosphorylated [Cytosol] => β-D-fructofuranose 6-phosphate [Cytosol] + HPr [Cytosol]; catalyst: mannose PTS permease in Inner Membrane
2. Transport: Phosphate [Cytosol] + β-D-fructofuranose 6-phosphate [Periplasmic Space] => Phosphate [Periplasmic Space] + β-D-fructofuranose 6-phosphate [Cytosol]
3. β-D-fructofuranose 6-phosphate => β-D-Glucose 6-phosphate; catalyst: phosphoglucose isomerase (pgi); EC 5.3.1.9; in Cytosol
4. Transport: β-D-Glucose 6-phosphate [Periplasmic Space] + Phosphate [Cytosol] => Phosphate [Periplasmic Space] + β-D-Glucose 6-phosphate [Cytosol]
5. β-D-Glucose 6-phosphate => β-D-glucose 1-phosphate; EC 5.4.2.6; in Cytosol
6. β-D-glucose 1-phosphate => α-D-glucose-1-phosphate; spontaneous; in Cytosol
7. Thymidine 5'-triphosphate + α-D-glucose-1-phosphate + Hydrogen Ion => dTDP-D-glucose + Pyrophosphate; catalyst: dTDP-glucose pyrophosphorylase; EC 2.7.7.24
8. dTDP-D-glucose => Water + dTDP-4-dehydro-6-deoxy-D-glucose; EC 4.2.1.46
9. dTDP-4-dehydro-6-deoxy-D-glucose => dTDP-4-dehydro-β-L-rhamnose; EC 5.1.3.13
10. dTDP-4-dehydro-β-L-rhamnose + Hydrogen Ion + NADPH => NADP + Deoxythymidine diphosphate-l-rhamnose; EC 1.1.1.133; in Cytosol
11. α-D-glucose-1-phosphate + Hydrogen Ion + Adenosine triphosphate => ADP-glucose + Pyrophosphate; catalyst: glucose-1-phosphate adenylyltransferase; EC 2.7.7.27
12. ADP-glucose + Amylose <=> Adenosine diphosphate + Amylose; catalyst: Glycogen synthase (glgA); EC 2.4.1.21
13. α-D-glucose-1-phosphate + Amylose <=> Phosphate + Glycogen; catalyst: maltodextrin phosphorylase; EC 2.4.1.1; in Cytosol
14. Glycogen + Phosphate => α-D-glucose-1-phosphate + Dextrin; catalyst: glycogen phosphorylase; EC 2.4.1.1
15. Water + Dextrin => Maltotetraose + debranched limit dextrin; EC 3.2.1.-
16. Maltotetraose [Periplasmic Space] + Adenosine triphosphate [Cytosol] + Water [Cytosol] => Maltotetraose [Cytosol] + Phosphate [Cytosol] + Hydrogen Ion [Cytosol] + Adenosine diphosphate [Cytosol]; catalyst: maltose ABC transporter (potA) in Inner Membrane; EC 3.6.3.19
17. Maltotetraose + Phosphate => α-D-glucose-1-phosphate + Maltotriose; catalyst: maltodextrin phosphorylase
18. Maltotriose [Periplasmic Space] + Adenosine triphosphate [Cytosol] + Water [Cytosol] => Adenosine diphosphate [Cytosol] + Phosphate [Cytosol] + Hydrogen Ion [Cytosol] + Maltotriose [Cytosol]; catalyst: maltose ABC transporter (potA) in Inner Membrane
19. Maltotriose + Water => D-Glucose + D-Maltose; EC 3.2.1.20; in Cytosol
20. D-Maltose [Periplasmic Space] + Adenosine triphosphate [Cytosol] + Water [Cytosol] => D-Maltose [Cytosol] + Phosphate [Cytosol] + Hydrogen Ion [Cytosol] + Adenosine diphosphate [Cytosol]; catalyst: maltose ABC transporter (potA) in Inner Membrane
21. D-Maltose + Maltotriose => Maltotetraose + D-Glucose; EC 2.4.1.25
22. Transport: D-Glucose [Periplasmic Space] => D-Glucose [Cytosol]
23. D-Glucose + Adenosine triphosphate => Adenosine diphosphate + Hydrogen Ion + β-D-Glucose 6-phosphate; catalyst: Glucokinase (glk)
24. β-D-Glucose 6-phosphate <=> Glucose 6-phosphate; spontaneous
25. Glucose 6-phosphate <=> α-D-glucose-1-phosphate
26. α-D-glucose-1-phosphate + UDP-galactose => Uridine diphosphate glucose + Galactose 1-phosphate; catalyst: galactose-1-phosphate uridylyltransferase
27. Glucose 6-phosphate + Uridine diphosphate glucose => Trehalose 6-phosphate + Hydrogen Ion + Uridine 5'-diphosphate; EC 2.4.1.15; in Cytosol
28. Trehalose 6-phosphate + Water => Phosphate + α,α-trehalose; EC 3.1.3.12; in Cytosol
29. Water + α,α-trehalose => β-D-Glucose + α-D-Glucose; EC 3.2.1.28
30. α-D-Glucose => D-Glucose; in Cytosol
31. D-Glucose [Periplasmic Space] + [PTS enzyme I]-Nπ-phospho-L-histidine [Cytosol] => β-D-glucose 1-phosphate [Cytosol] + [PTS enzyme I]-L-histidine [Cytosol]; catalyst: glucose PTS permease in Inner Membrane
32. β-D-Glucose [Periplasmic Space] + HPr - phosphorylated [Cytosol] => β-D-Glucose 6-phosphate [Cytosol] + HPr [Cytosol]; catalyst: glucose PTS permease in Inner Membrane; EC 2.7.1.69
33. α,α-trehalose [Periplasmic Space] + HPr - phosphorylated [Cytosol] => Trehalose 6-phosphate [Cytosol] + HPr [Cytosol]; catalyst: trehalose PTS permease in Inner Membrane; EC 2.7.1.69
34. Adenosine triphosphate + β-D-Glucose => Hydrogen ion + Adenosine diphosphate + β-D-Glucose 6-phosphate; catalyst: Glucokinase (glk); EC 2.7.1.2; in Cytosol
35. α,α-trehalose + Water => α-D-Glucose + β-D-Glucose; EC 3.2.1.28; in Outer Membrane
36. Glycogen <=> α,α-trehalose; EC 3.2.1.-
37. D-Fructose + α-D-glucose-1-phosphate <=> Sucrose + Phosphate
38. Sucrose + Water <=> D-Fructose + D-Glucose; EC 3.2.1.20; in Cytosol
39. D-Fructose + Adenosine triphosphate => Adenosine diphosphate + Hydrogen Ion + β-D-fructofuranose 6-phosphate; in Cytosol

Linked pathways
Glycolysis and Pyruvate Dehydrogenase (SMP0000807) via β-D-Glucose 6-phosphate